EMBL GEMs Paraburkholderia phymatum STM815: genome-scale metabolic model of Paraburkholderia phymatum STM815
Built automatically with CarveMe from the RefSeq genome (Machado et al. 2018, PMID 30192979).

The model has 2082 reactions, 1387 metabolites and 1411 genes. Metabolites by compartment: cytosol 946, periplasm 251, extracellular space 190.
The model file names no subsystems; reactions are grouped by the subsystem or pathway that their identifiers have in BiGG, VMH, KEGG or MetaCyc, so a group may be only a fragment of its pathway.

Subsystems (reactions, genes):
- Exchange and demand reactions: 190, 0
- Transport, Inner Membrane: 187, 190
- Glycerophospholipid metabolism: 158, 29
- Cofactor and Prosthetic Group Biosynthesis: 148, 153
- Alternate Carbon Metabolism: 130, 149
- Cell Envelope Biosynthesis: 113, 65
- Transport, Outer Membrane Porin: 100, 7
- Transport: 97, 132
- Nucleotide Salvage Pathway: 87, 80
- Lipopolysaccharide Biosynthesis / Recycling: 58, 36
- Membrane Lipid Metabolism: 54, 45
- Transport, extracellular: 40, 26
- Inorganic Ion Transport and Metabolism: 39, 34
- Oxidative Phosphorylation: 38, 61
- Arginine and proline metabolism: 37, 48
- Murein Recycling: 32, 26
- PHAs Metabolism: 24, 2
- Glycolysis / Gluconeogenesis: 24, 38
- Reactions with no subsystem: 24, 21
- Purine and Pyrimidine Biosynthesis: 23, 25
- Transport, Outer Membrane: 20, 10
- Valine, leucine, and isoleucine metabolism: 20, 25
- Tyrosine, Tryptophan, and Phenylalanine Metabolism: 19, 36
- Lysine metabolism: 17, 13
- Methionine Metabolism: 16, 20
- Histidine metabolism: 16, 24
- Aromatic Compounds Degradation, B Ketoadipate pathway: 14, 19
- Citric Acid Cycle: 13, 24
- Cysteine Metabolism: 13, 23
- Threonine and Lysine Metabolism: 13, 22
- Pentose phosphate pathway: 13, 18
- Pyruvate metabolism: 12, 17
- Murein Biosynthesis: 12, 11
- Carbohydrates and related molecules: 12, 9
- Folate Metabolism: 12, 15
- Glycine and Serine Metabolism: 11, 23
- Nitrogen metabolism: 11, 21
- Alanine and Aspartate Metabolism: 10, 20
- Amino acids and related molecules: 9, 5
- 4 hydroxyphenylacetate catabolism: 7, 8
- Tyrosine metabolism: 7, 7
- Aromatic Compound degradation: 7, 7
- Valine, leucine and isoleucine degradation: 7, 8
- Phosphate and sulfur: 7, 1
- Anaplerotic Reactions: 7, 9
- Lipids: 6, 4
- Energy Metabolism: 6, 11
- Glutamate metabolism: 6, 11
- Putative Transporters: 5, 3
- Fatty acid activation: 5, 5
- Butanoate metabolism: 4, 6
- Sulfur metabolism: 4, 3
- Purine metabolism: 4, 2
- Methylglyoxal Metabolism: 4, 8
- Glycine, serine and threonine metabolism: 4, 8
- Glyoxylate Metabolism: 4, 6
- Glyoxylate and dicarboxylate metabolism: 4, 7
- Glycine, serine, alanine, and threonine metabolism: 4, 6
- NAD Metabolism: 4, 5
- Glycolysis: 3, 4
- Aromatic Acid Breakdown: 3, 3
- Fatty Acid Degradation: 3, 6
- Vitamins and Cofactor Biosynthesis: 3, 3
- Propanoate metabolism: 3, 5
- Nucleotides and nucleic acids: 3, 3
- Glycerolipid metabolism: 3, 6
- Redox Metabolism: 3, 4
- ATP-driven transport: 3, 12
- Other Amino Acid Metabolism: 3, 6
- Nucleotides: 3, 3
- Pyrimidine catabolism: 3, 2
- Fructose and mannose metabolism: 3, 5
- Central Metabolism: 3, 5
- Purine synthesis: 2, 1
- TCA cycle: 2, 4
- Amino Acid Metabolism: 2, 3
- Alternate Carbon and Nitrogen source, Amines and Polyamines Metabolism: 2, 3
- Transport, ABC system: 2, 5
- Secondary transporters: 2, 2
- Folate biosynthesis: 2, 1
- Riboflavin metabolism: 2, 3
- Photosynthesis: 2, 0
- Calvin cycle/Pentose phosphate pathway: 2, 1
- Glutathione metabolism: 2, 2
- Starch and sucrose metabolism: 2, 2
- Biomass and maintenance functions: 2, 3
- Gluconeogenesis: 2, 3
- Respiration: 2, 2
- Benzoate degradation: 1, 3
- Urea cycle and metabolism of amino groups: 1, 1
- Alternate Carbon, Butanediol Metabolism: 1, 4
- Pyruvate Met: 1, 1
- Thiamine metabolism: 1, 0
- Purine metabolism (De novo): 1, 2
- ARG transport: 1, 1
- Cellulose Metabolism: 1, 0
- Pyrimidine metabolism: 1, 1
- Phenylacetyl-CoA pathway: 1, 4
- Methane metabolism: 1, 10
- Membrane bioenergetics: 1, 0
- One carbon pool by folate: 1, 1
- Membrane Metabolism: 1, 0
- Terpenoid backbone biosynthesis: 1, 2
- Polyprenyl Metabolism: 1, 1
- 1 2 Propanediol Catabolism: 1, 1
- Inositol Metabolism: 1, 1
- Channel-type facilitator: 1, 1
- Other: 1, 0
- Arabinogalactan biosynthesis: 1, 1
- ORN transport: 1, 4
- Phenylalanine metabolism: 1, 6
- Fatty Acid Metabolism: 1, 1
- Vitamin B6 metabolism: 1, 3
- Pyridoxine Metabolism: 1, 1
- Alternate Carbon source: 1, 0
- Carbon fixation: 1, 2
- PEP-dependent transporter: 1, 0
- Cofactor Metabolism: 1, 0
- Alanine, aspartate and glutamate metabolism: 1, 2
- Oxidoreduction of electron transfer metabolites: 1, 1
- SUCC transport: 1, 1
- SUC transport: 1, 0
- Lipopolysaccharide biosynthesis: 1, 1
- Cofactor and Prosthetic Group Metabolism: 1, 6
- Tryptophan metabolism: 1, 5
- UREA CYCLE: 1, 7

Biomass reaction Biomass reaction: 0.000215957 10-Formyltetrahydrofolate + 0.497466 L-Alanine + 0.000215957 S-Adenosyl-L-methionine + 0.286451 L-Arginine + 0.233442 L-Asparagine + 0.233442 L-Aspartate + 52.4155 ATP + 0.00504062 Calcium + 0.00504062 Chloride + 0.000557809 Coenzyme A + 9.68419e-05 Co2+ + 0.129292 CTP + 0.000686609 Cu2+ + 0.0886878 L-Cysteine + 0.0253397 DATP + 0.0261638 DCTP + 0.0261638 DGTP + 0.0253397 DTTP + 0.000215957 Flavin adenine dinucleotide oxidized + 0.00650293 Fe2+ + 0.00756142 Fe3+ + 0.254849 L-Glutamine + 0.254849 L-Glutamate + 0.59329 Glycine + 0.208303 GTP + 47.0666 H2O + 0.0917461 L-Histidine + 0.281354 L-Isoleucine + 0.189029 Potassium + 0.436303 L-Leucine + 0.332324 L-Lysine + 0.148832 L-Methionine + 0.00840103 Magnesium + 0.000215957 5,10-Methylenetetrahydrofolate + 0.000669178 Mn2+ + 9.68419e-05 Menaquinol 8 + 0.00177318 Nicotinamide adenine dinucleotide + 0.000432883 Nicotinamide adenine dinucleotide phosphate + 0.179414 L-Phenylalanine + 0.214074 L-Proline + 0.000215957 Pyridoxal 5'-phosphate + 0.000215957 Riboflavin + 0.208977 L-Serine + 0.004201 Sulfate + 0.000215957 5,6,7,8-Tetrahydrofolate + 0.000215957 Thiamine diphosphate + 0.245675 L-Threonine + 0.0550478 L-Tryptophan + 0.133541 L-Tyrosine + 0.0968419 Undecaprenyl-diphospho-N-acetylmuramoyl-(N-acetylglucosamine)-L-ala-D-glu-meso-2,6-diaminopimeloyl-D-ala-D-ala + 0.139553 UTP + 0.409798 L-Valine + 0.000330231 Zinc => 52.2462 ADP + 52.2462 H+ + 52.242 Phosphate + 0.749462 Diphosphate